One subsystem of KBase model GCF_000022205.1, a genome-scale metabolic model of Halorubrum lacusprofundi ATCC 49239: 5 reactions and 4 genes.
The model file names no subsystems; reactions are grouped by the subsystem or pathway that their identifiers have in BiGG, VMH, KEGG or MetaCyc, so a group may be only a fragment of its pathway.

1. 5,10-methylenetetrahydrofolate:NADP+ oxidoreductase, EC 1.5.1.5
   NADP + 5-10-Methylenetetrahydrofolate ⇌ NADPH + 5-10-Methenyltetrahydrofolate  (cytosol)
   Genes: HLAC_RS08065

2. 5,10-Methenyltetrahydrofolate 5-hydrolase(decyclizing), EC 3.5.4.9
   H2O + 5-10-Methenyltetrahydrofolate ⇌ H+ + 10-Formyltetrahydrofolate  (cytosol)
   Genes: HLAC_RS06130 or HLAC_RS08065

3. Formate:tetrahydrofolate ligase (ADP-forming), EC 6.3.4.3
   ATP + Formate + Tetrahydrofolate ⇌ ADP + Phosphate + 10-Formyltetrahydrofolate  (cytosol)
   Genes: HLAC_RS06130

4. 5,6,7,8-Tetrahydrofolate:NADP+ oxidoreductase, EC 1.5.1.3
   NADP + Tetrahydrofolate ⇌ NADPH + H+ + Dihydrofolate  (cytosol)
   Genes: HLAC_RS10770 or folP [HLAC_RS06885]

5. Dihydrofolate:NADP+ oxidoreductase, EC 1.5.1.3
   NADP + Dihydrofolate ⇌ NADPH + H+ + Folate  (cytosol)
   Genes: HLAC_RS10770 or folP [HLAC_RS06885]

Subsystem: One carbon pool by folate